Pathway: Propanoate metabolism - Sturnus vulgaris (common starling)
KEGG pathway svg00640
Organism: Sturnus vulgaris (common starling) (Eukaryotes > Animals > Birds > Passeriformes)
Projected from a reference pathway through KEGG orthologs, so not all of it need apply to this organism.
Class: Metabolism > Carbohydrate metabolism

Propanoyl-CoA metabolism, propanoyl-CoA => succinyl-CoA (module M00741, complete in this genome):
1. Propanoyl-CoA => (S)-Methylmalonyl-CoA. ATP + Propanoyl-CoA + HCO3- <=> ADP + Orthophosphate + (S)-Methylmalonyl-CoA (R01859, EC 6.4.1.3). Catalysed by propionyl-CoA carboxylase alpha subunit: PCCA (106851413); propionyl-CoA carboxylase beta subunit: PCCB (106849700).
2. (S)-Methylmalonyl-CoA <=> (R)-Methylmalonyl-CoA. (R)-Methylmalonyl-CoA <=> (S)-Methylmalonyl-CoA (R02765, EC 5.1.99.1). Catalysed by methylmalonyl-CoA/ethylmalonyl-CoA epimerase: MCEE (106851861).
3. (R)-Methylmalonyl-CoA <=> Succinyl-CoA (R00833, EC 5.4.99.2). Catalysed by methylmalonyl-CoA mutase: MMUT (106851156).

Malonate semialdehyde pathway, propanoyl-CoA => acetyl-CoA (module M00013, partly present):
1. Propanoyl-CoA <=> Propenoyl-CoA. Electron-transferring flavoprotein + Propanoyl-CoA <=> Reduced electron-transferring flavoprotein + Propenoyl-CoA (R04432, EC 1.3.8.1). Catalysed by butyryl-CoA dehydrogenase: ACADS (106864910). Alternatively: Propanoyl-CoA + Oxygen <=> Propenoyl-CoA + Hydrogen peroxide (R12356, EC 1.3.3.6). Catalysed by acyl-CoA oxidase: ACOX1 (106860991), ACOX3 (106865312).
2. Propenoyl-CoA <=> 3-Hydroxypropionyl-CoA. 3-Hydroxypropionyl-CoA <=> Propenoyl-CoA + H2O (R03045, EC 4.2.1.17). Catalysed by enoyl-CoA hydratase: ECHS1 (106856737); enoyl-CoA hydratase / 3-hydroxyacyl-CoA dehydrogenase / 3,2-trans-enoyl-CoA isomerase: EHHADH (106849693); enoyl-CoA hydratase / long-chain 3-hydroxyacyl-CoA dehydrogenase: HADHA (106860387).
3. 3-Hydroxypropionyl-CoA => 3-Hydroxypropanoate. 3-Hydroxypropanoate + CoA <=> 3-Hydroxypropionyl-CoA + H2O (R03158, EC 3.1.2.4). Catalysed by 3-hydroxyisobutyryl-CoA hydrolase: HIBCH (106855914).
4. 3-Hydroxypropanoate <=> 3-Oxopropanoate. Reaction R01608. No gene is listed for this step.
5. 3-Oxopropanoate => Acetyl-CoA. 3-Oxopropanoate + CoA + NAD+ <=> Acetyl-CoA + CO2 + NADH + H+ (R00705, EC 1.2.1.18, 1.2.1.27). Catalysed by malonate-semialdehyde dehydrogenase (acetylating) / methylmalonate-semialdehyde dehydrogenase: ALDH6A1 (106861804). Alternatively: 3-Oxopropanoate + CoA + NADP+ <=> Acetyl-CoA + CO2 + NADPH + H+ (R00706, EC 1.2.1.18). Catalysed by malonate-semialdehyde dehydrogenase (acetylating) / methylmalonate-semialdehyde dehydrogenase: ALDH6A1.

Further reactions:
Propanoyl-CoA <=> Propionyladenylate. Propionyladenylate + CoA <=> AMP + Propanoyl-CoA (R00926, EC 6.2.1.1, 6.2.1.17). Catalysed by acetyl-CoA synthetase: ACSS2 (106853059), 106861770, ACSS1 (106862736); propionyl-CoA synthetase: ACSS3 (106860526).
Propionyladenylate <=> Propanoate. ATP + Propanoate <=> Diphosphate + Propionyladenylate (R01354, EC 6.2.1.1, 6.2.1.17). Catalysed by acetyl-CoA synthetase: ACSS2, 106861770, ACSS1; propionyl-CoA synthetase: ACSS3.
Thiamin diphosphate + 2-Oxobutanoate => 2-(alpha-Hydroxypropyl)thiamine diphosphate. 2-Oxobutanoate + Thiamin diphosphate <=> 2-(alpha-Hydroxypropyl)thiamine diphosphate + CO2 (R10996, EC 1.2.4.4). Catalysed by 2-oxoisovalerate dehydrogenase E1 component subunit beta: BCKDHB (106849518).
2-(alpha-Hydroxypropyl)thiamine diphosphate + Enzyme N6-(lipoyl)lysine <=> Enzyme N6-(S-propyldihydrolipoyl)lysine + Thiamin diphosphate (R10997, EC 1.2.4.4). Catalysed by 2-oxoisovalerate dehydrogenase E1 component subunit beta: BCKDHB.
Enzyme N6-(S-propyldihydrolipoyl)lysine => Enzyme N6-(dihydrolipoyl)lysine + Propanoyl-CoA. Propanoyl-CoA + Enzyme N6-(dihydrolipoyl)lysine <=> CoA + Enzyme N6-(S-propyldihydrolipoyl)lysine (R10998, EC 2.3.1.168). Catalysed by 2-oxoisovalerate dehydrogenase E2 component (dihydrolipoyl transacylase): DBT (106858382).
Enzyme N6-(dihydrolipoyl)lysine => Enzyme N6-(lipoyl)lysine. Enzyme N6-(dihydrolipoyl)lysine + NAD+ <=> Enzyme N6-(lipoyl)lysine + NADH + H+ (R07618, EC 1.8.1.4). Catalysed by dihydrolipoyl dehydrogenase: DLD (106848822).
beta-Alanine <=> 3-Oxopropanoate. beta-Alanine + 2-Oxoglutarate <=> 3-Oxopropanoate + L-Glutamate (R00908, EC 2.6.1.19). Catalysed by 4-aminobutyrate aminotransferase / (S)-3-amino-2-methylpropionate transaminase: ABAT (106864826).
Acetyl-CoA => Malonyl-CoA. ATP + Acetyl-CoA + HCO3- <=> ADP + Orthophosphate + Malonyl-CoA (R00742, EC 6.4.1.2). Catalysed by acetyl-CoA carboxylase / biotin carboxylase 2: ACACB (106852463); acetyl-CoA carboxylase / biotin carboxylase 1: ACACA (106856044).
Malonyl-CoA => Acetyl-CoA. Malonyl-CoA <=> Acetyl-CoA + CO2 (R00233, EC 4.1.1.9). Catalysed by malonyl-CoA decarboxylase: MLYCD (106852104).
(S)-Methylmalonyl-CoA => Propanoyl-CoA. (S)-Methylmalonyl-CoA <=> Propanoyl-CoA + CO2 (R00923, EC 4.1.1.-). Catalysed by ethylmalonyl-CoA/methylmalonyl-CoA decarboxylase: ECHDC1 (106851908).
(S)-Methylmalonate semialdehyde => Propanoyl-CoA. (S)-Methylmalonate semialdehyde + CoA + NAD+ <=> Propanoyl-CoA + CO2 + NADH + H+ (R00935, EC 1.2.1.27). Catalysed by malonate-semialdehyde dehydrogenase (acetylating) / methylmalonate-semialdehyde dehydrogenase: ALDH6A1.
Succinate <=> Succinyl-CoA. GTP + Succinate + CoA <=> GDP + Orthophosphate + Succinyl-CoA (R00432, EC 6.2.1.4). Catalysed by succinyl-CoA synthetase alpha subunit: SUCLG1 (106853145); succinyl-CoA synthetase beta subunit: SUCLA2 (106848714), SUCLG2 (106851403).
2-Hydroxybutanoic acid <=> 2-Oxobutanoate. 2-Hydroxybutanoic acid + NAD+ <=> 2-Oxobutanoate + NADH + H+ (R01000, EC 1.1.1.27). Catalysed by L-lactate dehydrogenase: 106853201, LDHB (106856254).

Modules complete in this genome:
Propanoyl-CoA metabolism, propanoyl-CoA => succinyl-CoA (M00741)
